Protein lipoylation via endogenous pathway in Belnapia rosea

Class: Protein modification. Proteins placed by automatic annotation (unreviewed entries).

Sub-pathway: protein N(6)-(lipoyl)lysine from octanoyl-[acyl-carrier-protein]
Step 1 of 2: lipoyl(octanoyl) transferase (EC 2.3.1.181). Genes: lipB (SAMN04487779_1003264, A0A1G6R1T7)
  octanoyl-[ACP] + L-lysyl-[protein] = N(6)-octanoyl-L-lysyl-[protein] + holo-[ACP] + H(+) [RHEA:17665]
Step 2 of 2: lipoyl synthase (EC 2.8.1.8). Genes: lipA (SAMN04487779_1001400, A0A1G6K5S3)
  [[Fe-S] cluster scaffold protein carrying a second [4Fe-4S](2+) cluster] + N(6)-octanoyl-L-lysyl-[protein] + 2 oxidized [2Fe-2S]-[ferredoxin] + 2 S-adenosyl-L-methionine + 4 H(+) = [[Fe-S] cluster scaffold protein] + N(6)-[(R)-dihydrolipoyl]-L-lysyl-[protein] + 4 Fe(3+) + 2 hydrogen sulfide + 2 5'-deoxyadenosine + 2 L-methionine + 2 reduced [2Fe-2S]-[ferredoxin] [RHEA:16585]
